Riboflavin biosynthesis in Cryobacterium lactosi

Class: Cofactor biosynthesis. Proteins placed by automatic annotation (unreviewed entries).

Sub-pathway: 2-hydroxy-3-oxobutyl phosphate from D-ribulose 5-phosphate
Step 1 of 1: 3,4-dihydroxy-2-butanone-4-phosphate synthase (EC 4.1.99.12); GTP cyclohydrolase II (EC 3.5.4.25). Genes: ribA (E3T61_09470, A0A4R9BWB2)
  D-ribulose 5-phosphate = (2S)-2-hydroxy-3-oxobutyl phosphate + formate + H(+) [RHEA:18457]
  GTP + 4 H2O = 2,5-diamino-6-hydroxy-4-(5-phosphoribosylamino)-pyrimidine + formate + 2 phosphate + 3 H(+) [RHEA:23704]

Sub-pathway: 5-amino-6-(D-ribitylamino)uracil from GTP
Step 2 of 4: diaminohydroxyphosphoribosylaminopyrimidine deaminase (EC 3.5.4.26); 5-amino-6-(5-phosphoribosylamino)uracil reductase (EC 1.1.1.193). Genes: ribD (E3T61_09460, A0A4R9BU52)
  2,5-diamino-6-hydroxy-4-(5-phosphoribosylamino)-pyrimidine + H2O + H(+) = 5-amino-6-(5-phospho-D-ribosylamino)uracil + NH4(+) [RHEA:21868]
  5-amino-6-(5-phospho-D-ribitylamino)uracil + NADP(+) = 5-amino-6-(5-phospho-D-ribosylamino)uracil + NADPH + H(+) [RHEA:17845]

Sub-pathway: riboflavin from 2-hydroxy-3-oxobutyl phosphate and 5-amino-6-(D-ribitylamino)uracil
Step 1 of 2: 6,7-dimethyl-8-ribityllumazine synthase (EC 2.5.1.78). Genes: ribH (E3T61_09475, A0A4R9BU89)
  (2S)-2-hydroxy-3-oxobutyl phosphate + 5-amino-6-(D-ribitylamino)uracil = 6,7-dimethyl-8-(1-D-ribityl)lumazine + phosphate + 2 H2O + H(+) [RHEA:26152]
